# Protein modification > ADP-ribosylation > poly(ADP-ribose) glycohydrolase (PARG)

Organism: Musa acuminata
Source: MapMan bin assignment (PLAZA 5.0)

Genes assigned to this bin (1):
- Ma03_g22650

Identifier: 18.5.2
Parent bin: Protein modification > ADP-ribosylation
